L-cysteine biosynthesis in Kineococcus xinjiangensis

Class: Amino-acid biosynthesis. Proteins placed by automatic annotation (unreviewed entries).

Sub-pathway: L-cysteine from L-homocysteine and L-serine
Step 1 of 2: cystathionine beta-synthase (EC 4.2.1.22). Genes: CLV92_10435 (A0A2S6ISR8)
  L-homocysteine + L-serine = L,L-cystathionine + H2O [RHEA:10112]
